Glycolysis in Halomicrobium mukohataei DSM 12286

Genome GCF_000023965.1 (Euryarchaeota); 9 of 18 orthologous groups present.

- Pgi, Glucose-6-phosphate isomerase (COG0166; EC 5.3.1.9): HMUK_RS06270 (WP_015762285.1, 437 aa)
  alpha-D-glucose 6-phosphate = beta-D-fructose 6-phosphate
- RbsK, 6-phosphofructokinase, ribokinase family (COG0524; EC 2.7.1.11): HMUK_RS01760 (WP_012807907.1, 319 aa), HMUK_RS12115 (WP_015763459.1, 317 aa), HMUK_RS12895 (WP_015763610.1, 372 aa), HMUK_RS13400 (WP_015763711.1, 289 aa)
  beta-D-fructose 6-phosphate + ATP = beta-D-fructose 1,6-bisphosphate + ADP + H(+)
- FbaB, Fructose bisphosphate aldolase, class IA (COG1830; EC 4.1.2.13): HMUK_RS12900 (WP_015763611.1, 260 aa), HMUK_RS14105 (WP_015763858.1, 262 aa), HMUK_RS14720 (WP_015763983.1, 268 aa)
  beta-D-fructose 1,6-bisphosphate = D-glyceraldehyde 3-phosphate + dihydroxyacetone phosphate
- TpiA, Triosephosphate isomerase (COG0149; EC 5.3.1.1): HMUK_RS11435 (WP_049940820.1, 215 aa)
  D-glyceraldehyde 3-phosphate = dihydroxyacetone phosphate
- GapA, Glyceraldehyde-3-phosphate dehydrogenase (COG0057; EC 1.2.1.12): HMUK_RS02460 (WP_012808056.1, 360 aa), HMUK_RS03115 (WP_015761639.1, 335 aa)
  D-glyceraldehyde 3-phosphate + phosphate + NAD(+) = (2R)-3-phospho-glyceroyl phosphate + NADH + H(+)
- Pgk, 3-phosphoglycerate kinase (COG0126; EC 2.7.2.3): HMUK_RS02485 (WP_012808061.1, 405 aa)
  (2R)-3-phosphoglycerate + ATP = (2R)-3-phospho-glyceroyl phosphate + ADP
- GpmI, Phosphoglycerate mutase, BPG-independent (COG0696; EC 5.4.2.12): HMUK_RS07105 (WP_015762452.1, 522 aa)
  (2R)-2-phosphoglycerate = (2R)-3-phosphoglycerate
- Eno, Enolase (COG0148; EC 4.2.1.11): HMUK_RS12575 (WP_015763546.1, 401 aa)
  (2R)-2-phosphoglycerate = phosphoenolpyruvate + H2O
- PykF, Pyruvate kinase (COG0469; EC 2.7.1.40): HMUK_RS12120 (WP_015763460.1, 581 aa)
  pyruvate + ATP = phosphoenolpyruvate + ADP + H(+)
Not found in this genome: Glk (COG0837), Hxk (COG5026), OxdD (COG2140), PfkA (COG0205), Pfk2 (COG4809), Fba (COG0191), Fba1 (COG3588), GpmA (COG0588), ApgM (COG3635)
